Urea degradation in Chitinophaga costaii

Class: Nitrogen metabolism. Proteins placed by automatic annotation (unreviewed entries).

Sub-pathway: CO(2) and NH(3) from urea (urease route)
Step 1 of 1: urease (EC 3.5.1.5). Genes: ureB (GA0116948_102240, A0A1C4AQB6), ureC (GA0116948_102239, A0A1C4AQW0), ureA (GA0116948_102241, A0A1C4AR02)
  urea + 2 H2O + H(+) = hydrogencarbonate + 2 NH4(+) [RHEA:20557]
